Protein homeostasis > ubiquitin-proteasome system > ubiquitin-fold protein conjugation > RUB/NEDD8 conjugation (neddylation) > RUB activating E1 heterodimer > small component AXR1/AXL
Petunia axillaris, MapMan bin assignment (PLAZA 5.0)

Identifier: 19.2.2.3.2.2
Parent bin: Protein homeostasis > ubiquitin-proteasome system > ubiquitin-fold protein conjugation > RUB/NEDD8 conjugation (neddylation) > RUB activating E1 heterodimer

Genes assigned to this bin (1):
- Peaxi162Scf00389g00814
